Pathway: Pyruvate metabolism - Allofrancisella inopinata
KEGG pathway aii00620
Organism: Allofrancisella inopinata (Prokaryotes > Bacteria > other Gammaproteobacteria > Allofrancisella)
The steps and any description are KEGG's general ones. This genome's genes are matched to them by orthology.
Class: Metabolism > Carbohydrate metabolism

## Pyruvate oxidation, pyruvate => acetyl-CoA (module M00307, complete in this genome)
(1) Pyruvate + Thiamin diphosphate => 2-(alpha-Hydroxyethyl)thiamine diphosphate. Pyruvate + Thiamin diphosphate <=> 2-(alpha-Hydroxyethyl)thiamine diphosphate + CO2 (R00014, EC 1.2.4.1). Catalysed by pyruvate dehydrogenase E1 component: aceE (E4K63_06425).
(2) 2-(alpha-Hydroxyethyl)thiamine diphosphate + Enzyme N6-(lipoyl)lysine <=> [Dihydrolipoyllysine-residue acetyltransferase] S-acetyldihydrolipoyllysine + Thiamin diphosphate (R03270, EC 1.2.4.1). Catalysed by pyruvate dehydrogenase E1 component: aceE.
(3) [Dihydrolipoyllysine-residue acetyltransferase] S-acetyldihydrolipoyllysine <=> Acetyl-CoA + Enzyme N6-(dihydrolipoyl)lysine. Acetyl-CoA + Enzyme N6-(dihydrolipoyl)lysine <=> CoA + [Dihydrolipoyllysine-residue acetyltransferase] S-acetyldihydrolipoyllysine (R02569, EC 2.3.1.12). Catalysed by pyruvate dehydrogenase E2 component (dihydrolipoyllysine-residue acetyltransferase): aceF (E4K63_06420).
* Alternative to steps 1-3: Pyruvate => Acetyl-CoA. Pyruvate + CoA + NAD+ <=> Acetyl-CoA + CO2 + NADH + H+ (R00209, EC 1.2.1.104). Catalysed by pyruvate dehydrogenase E1 component: aceE; dihydrolipoyl dehydrogenase: lpdA (E4K63_06415); pyruvate dehydrogenase E2 component (dihydrolipoyllysine-residue acetyltransferase): aceF.
(4) Enzyme N6-(dihydrolipoyl)lysine <=> Enzyme N6-(lipoyl)lysine. Enzyme N6-(dihydrolipoyl)lysine + NAD+ <=> Enzyme N6-(lipoyl)lysine + NADH + H+ (R07618, EC 1.8.1.4). Catalysed by dihydrolipoyl dehydrogenase: lpdA.

## Phosphate acetyltransferase-acetate kinase pathway, acetyl-CoA => acetate (module M00579, complete in this genome)
(1) Acetyl-CoA <=> Acetyl phosphate. Acetyl-CoA + Orthophosphate <=> CoA + Acetyl phosphate (R00230, EC 2.3.1.8). Catalysed by phosphate acetyltransferase: E4K63_07505.
(2) Acetyl phosphate <=> Acetate. ATP + Acetate <=> ADP + Acetyl phosphate (R00315, EC 2.7.2.1). Catalysed by acetate kinase: E4K63_07500.

## Further reactions
* Pyruvate <=> Phosphoenolpyruvate. ATP + Pyruvate + Orthophosphate <=> AMP + Phosphoenolpyruvate + Diphosphate (R00206, EC 2.7.9.1). Catalysed by pyruvate, orthophosphate dikinase: E4K63_00330.
* Oxaloacetate <=> (S)-Malate. (S)-Malate + NAD+ <=> Oxaloacetate + NADH + H+ (R00342, EC 1.1.1.37). Catalysed by malate dehydrogenase: mdh (E4K63_03580).
* Phosphoenolpyruvate => Pyruvate. ATP + Pyruvate <=> ADP + Phosphoenolpyruvate (R00200, EC 2.7.1.40). Catalysed by pyruvate kinase: pyk (E4K63_02020).
* Acetate <=> Acetyl adenylate. ATP + Acetate <=> Diphosphate + Acetyl adenylate (R00316, EC 6.2.1.1). Catalysed by acetyl-CoA synthetase: acs (E4K63_04850).
* Acetyl adenylate <=> Acetyl-CoA. Acetyl adenylate + CoA <=> AMP + Acetyl-CoA (R00236, EC 6.2.1.1). Catalysed by acetyl-CoA synthetase: acs.
* (S)-Malate <=> Pyruvate. (S)-Malate + NAD+ <=> Pyruvate + CO2 + NADH + H+ (R00214, EC 1.1.1.38). Catalysed by malate dehydrogenase (oxaloacetate-decarboxylating): E4K63_01615.
* Acetyl-CoA => Malonyl-CoA. ATP + Acetyl-CoA + HCO3- <=> ADP + Orthophosphate + Malonyl-CoA (R00742, EC 6.4.1.2). Catalysed by acetyl-CoA carboxylase, biotin carboxylase subunit: accC (E4K63_02560); acetyl-CoA carboxylase carboxyl transferase subunit alpha: E4K63_06715; acetyl-CoA carboxylase carboxyl transferase subunit beta: E4K63_07015; acetyl-CoA carboxylase biotin carboxyl carrier protein: E4K63_02565.
* (R)-Lactate => Pyruvate. (R)-Lactate + Acceptor <=> Pyruvate + Reduced acceptor (R00297, EC 1.1.99.6). Catalysed by D-lactate dehydrogenase: E4K63_03850.
* (R)-Lactate <=> Pyruvate. (R)-Lactate + NAD+ <=> Pyruvate + NADH + H+ (R00704, EC 1.1.1.28). Catalysed by D-lactate dehydrogenase: E4K63_07425.
* Oxaloacetate <=> Phosphoenolpyruvate. ATP + Oxaloacetate <=> ADP + Phosphoenolpyruvate + CO2 (R00341, EC 4.1.1.49). Catalysed by phosphoenolpyruvate carboxykinase (ATP): E4K63_02080.
* Phosphoenolpyruvate => Pyruvate. Nucleoside triphosphate + Pyruvate <=> NDP + Phosphoenolpyruvate (R02320, EC 2.7.1.40). Catalysed by pyruvate kinase: pyk.
* (S)-Malate <=> Fumarate. (S)-Malate <=> Fumarate + H2O (R01082, EC 4.2.1.2). Catalysed by fumarate hydratase, class I: E4K63_01035; fumarate hydratase, class II: E4K63_03455.
* (R)-S-Lactoylglutathione => (R)-Lactate. (R)-S-Lactoylglutathione + H2O <=> Glutathione + (R)-Lactate (R01736, EC 3.1.2.6). Catalysed by hydroxyacylglutathione hydrolase: E4K63_05635.
* (R)-S-Lactoylglutathione <=> Methylglyoxal. (R)-S-Lactoylglutathione <=> Glutathione + Methylglyoxal (R02530, EC 4.4.1.5). Catalysed by lactoylglutathione lyase: gloA (E4K63_03070).

## Modules complete in this genome
* Phosphate acetyltransferase-acetate kinase pathway, acetyl-CoA => acetate (M00579)
* Pyruvate oxidation, pyruvate => acetyl-CoA (M00307)
